A KEGG organism pathway
Organism: Cercocebus atys (sooty mangabey) (Eukaryotes > Animals > Mammals > Primates)
Projected from a reference pathway through KEGG orthologs, so not all of it need apply to this organism.

Interactions and regulation (reference wiring, genes placed by orthology):
Key: -> activation, -| inhibition, => induced expression, =| repressed expression, --- binding, -+- dissociation, ..> indirect effect, -/- lost interaction, ... state change.
RSPO1 group (RSPO1, RSPO2, RSPO3, RSPO4) is linked to LGR4/LGR5/LGR6 (relation type not given)
RSPO1 group -| RNF43; ZNRF3
ZNRF3 -| FZD2 group (FZD2, FZD3, FZD4, FZD5, FZD8, FZD6, FZD1, FZD7, FZD10, FZD9)
FZD2 group ..> DVL1/DVL3/DVL2
DVL1/DVL3/DVL2 -| GSK3B
DVL1/DVL3/DVL2 --- CSNK2A1/CSNK2A2/CSNK2B
GSK3B --- FRAT1/FRAT2
GSK3B -| CTNNB1 (phosphorylation)
FRAT1/FRAT2 --- DVL1/DVL3/DVL2
CTNNB1 -> TCF7 group (TCF7, TCF7L1, TCF7L2, LEF1)
TCF7 group => MYC; JUN; FOSL1; CCND1/CCND2/CCND3; PPARD; MMP7
RNF43 -| FZD2 group
PORCN -> WNT2B group (WNT2B, WNT2, WNT3, WNT3A, WNT4, WNT5B, WNT5A, WNT6, WNT7A, WNT7B, WNT8B, WNT8A, WNT9B, WNT9A, WNT10A, WNT11, WNT16, WNT1)
WNT2B group -> FZD2 group; LRP5/LRP6
LRP5/LRP6 --- FZD2 group
CER1 -| WNT2B group
NOTUM -| WNT2B group
SERPINF1 -| LRP5/LRP6
SFRP1 group (SFRP1, SFRP2, FRZB, SFRP4, SFRP5) -| WNT2B group; FZD2 group
CXXC4 -| DVL1/DVL3/DVL2
PRKACG/PRKACB/PRKACA --- PSEN1
PRKACG/PRKACB/PRKACA -| GSK3B
PRKACG/PRKACB/PRKACA phosphorylates CTNNB1
PSEN1 -> CTNNB1
CSNK1A1L/CSNK1A1/105574137 [CSNK1A] --- AXIN1/AXIN2; CTNNB1
AXIN1/AXIN2 --- 105573173 [CSNK1E]; DVL1/DVL3/DVL2; GSK3B; APC/APC2; CTNNB1
APC/APC2 --- CTNNB1; DVL1/DVL3/DVL2
LZTS2 -| CTNNB1
MAP3K7 phosphorylates NLK
NLK -| TCF7 group (phosphorylation)
CHD8 -| CTNNB1
RUVBL1 --- TCF7 group; CTNNB1
SMAD4 -> TCF7 group
CREBBP/EP300 --- TCF7 group
WIF1 -| WNT2B group
DKK2/DKK1/DKK4 -| LRP5/LRP6
SOST -| LRP5/LRP6
BAMBI -> LRP5/LRP6; FZD2 group (binding/association)
BAMBI -> DVL1/DVL3/DVL2
APCDD1/APCDD1L -| WNT2B group; LRP5/LRP6
NKD1/NKD2 -> DVL1/DVL3/DVL2
NKD1/NKD2 -| DVL1/DVL3/DVL2
DVL1/DVL3/DVL2 ..> RAC1/RAC2/RAC3
DVL1/DVL3/DVL2 --- VANGL2/VANGL1; PRICKLE1 group (PRICKLE1, PRICKLE3, PRICKLE2, PRICKLE4)
PRICKLE1 group --- VANGL2/VANGL1
RAC1/RAC2/RAC3 -> MAPK10/MAPK9/MAPK8
SENP2 -| DVL1/DVL3/DVL2
TP53 ..> SIAH1/105600696 [SIAH1]
SIAH1/105600696 [SIAH1] --- CACYBP/105583807 [CACYBP]/105593767 [CACYBP]; CTNNB1
CACYBP/105583807 [CACYBP]/105593767 [CACYBP] --- SKP1
SKP1 --- TBL1X/TBL1XR1
TBL1X/TBL1XR1 --- APC/APC2
TBL1X/TBL1XR1 ubiquitinates CTNNB1
APC/APC2 --- SKP1
FBXW11/BTRC ubiquitinates CTNNB1
FBXW11/BTRC --- SKP1
SKP1 --- CUL1
CUL1 --- RBX1
MCC -| CCAR2
CCAR2 -| SIRT1
SIRT1 -| CTNNB1
SOX17 -| TCF7 group
CTBP2/CTBP1 -| TCF7 group
TLE4 group (TLE4, TLE1, TLE6, TLE2, TLE3) -| TCF7 group
CTNND2 -| TCF7 group
RHOA ..> MAPK10/MAPK9/MAPK8
RHOA -+- DAAM1/DAAM2
RHOA -> ROCK2
DAAM1/DAAM2 --- DVL1/DVL3/DVL2
WNT11 -> FZD2 group
FZD2 group --- GPC4; ROR1/ROR2; RYK
INVS --- DVL1/DVL3/DVL2
WNT5B/WNT5A -> FZD2 group
FZD2 group ..> PLCB2 group (PLCB2, PLCB3, PLCB4, PLCB1)
PLCB2 group is linked to CAMK2D group (CAMK2D, CAMK2A, CAMK2B, CAMK2G), PPP3CA group (PPP3CA, PPP3CC, PPP3CB, PPP3R1, PPP3R2) and PRKCA/PRKCB/PRKCG via Calcium cation
PPP3CA group dephosphorylates NFATC1 group (NFATC1, NFATC2, NFATC3, NFATC4)

Genes:
PPP3CA (105571365): serine/threonine-protein phosphatase 2B catalytic subunit alpha isoform isoform X1 [K04348; EC 3.1.3.16]
CXXC4 (105571387): LOW QUALITY PROTEIN: CXXC-type zinc finger protein 4 [K03344]
DKK2 (105571406): dickkopf-related protein 2 [K02165]
LEF1 (105571411): lymphoid enhancer-binding factor 1 isoform X1 [K04492]
CAMK2D (105571464): calcium/calmodulin-dependent protein kinase type II subunit delta isoform X1 [K04515; EC 2.7.11.17]
PRICKLE1 (105571608): prickle-like protein 1 isoform X1 [K04511]
CREBBP (105572093): CREB-binding protein isoform X1 [K04498; EC 2.3.1.48]
DVL1 (105572428): segment polarity protein dishevelled homolog DVL-1 isoform X1 [K02353]
EP300 (105572514): histone acetyltransferase p300 isoform X1 [K04498; EC 2.3.1.48]
RBX1 (105572541): E3 ubiquitin-protein ligase RBX1 isoform X1 [K03868; EC 2.3.2.32]
LGR4 (105572785): leucine-rich repeat-containing G-protein coupled receptor 4 isoform X1 [K04309]
BAMBI (105572803): BMP and activin membrane-bound inhibitor homolog isoform X1 [K10162]
AXIN2 (105573034): axin-2 isoform X1 [K04385]
PRICKLE3 (105573111): prickle-like protein 3 isoform X1 [K04511]
105573173: casein kinase I isoform epsilon-like [K08960; EC 2.7.11.1]
CBY1 (105573258): protein chibby homolog 1 [K23402]
CSNK2B (105573448): casein kinase II subunit beta [K03115]
FZD1 (105573552): frizzled-1 [K02432]
RHOA (105573691): transforming protein RhoA [K04513]
CTNNB1 (105573861): catenin beta-1 isoform X1 [K02105]
SENP2 (105573950): sentrin-specific protease 2 isoform X1 [K03345; EC 3.4.22.68]
DVL3 (105573979): segment polarity protein dishevelled homolog DVL-3 isoform X1 [K02353]
105574137: casein kinase I isoform alpha-like [K08957; EC 2.7.11.1]
PLCB2 (105574260): 1-phosphatidylinositol 4,5-bisphosphate phosphodiesterase beta-2 [K05858; EC 3.1.4.11]
AXIN1 (105574573): axin-1 isoform X1 [K02157]
TBL1X (105574738): F-box-like/WD repeat-containing protein TBL1X isoform X1 [K04508]
LGR6 (105575515): leucine-rich repeat-containing G-protein coupled receptor 6 isoform X1 [K08399]
ZNRF3 (105575686): E3 ubiquitin-protein ligase ZNRF3 isoform X1 [K16273; EC 2.3.2.27]
RAC2 (105575821): ras-related C3 botulinum toxin substrate 2 [K07860]
PPP3R1 (105576501): calcineurin subunit B type 1 isoform X1 [K06268]
MAPK10 (105576775): mitogen-activated protein kinase 10 isoform X1 [K04440; EC 2.7.11.24]
CCND1 (105577306): G1/S-specific cyclin-D1 [K04503]
LRP5 (105577325): low-density lipoprotein receptor-related protein 5 isoform X1 [K03068]
FOSL1 (105577416): fos-related antigen 1 isoform X1 [K04502]
PLCB3 (105577494): 1-phosphatidylinositol 4,5-bisphosphate phosphodiesterase beta-3 isoform X1 [K05858; EC 3.1.4.11]
TCF7L2 (105577906): transcription factor 7-like 2 isoform X1 [K04491]
CTBP2 (105578020): C-terminal-binding protein 2 isoform X1 [K04496; EC 1.1.1.428]
ROCK2 (105578625): rho-associated protein kinase 2 isoform X1 [K17388; EC 2.7.11.39]
ROR2 (105578709): tyrosine-protein kinase transmembrane receptor ROR2 isoform X1 [K05123; EC 2.7.10.1]
WNT11 (105578717): protein Wnt-11 [K01384]
FZD3 (105579158): frizzled-3 isoform X1 [K02329]
CCAR2 (105579221): cell cycle and apoptosis regulator protein 2 isoform X1 [K25816]
PPP3CC (105579229): serine/threonine-protein phosphatase 2B catalytic subunit gamma isoform isoform X1 [K04348; EC 3.1.3.16]
APCDD1 (105579335): protein APCDD1 [K25812]
FRZB (105579905): secreted frizzled-related protein 3 [K25481]
FZD7 (105580045): frizzled-7 [K02432]
FZD5 (105580107): frizzled-5 [K02375]
WNT1 (105580466): proto-oncogene Wnt-1 [K03209]
SFRP2 (105580683): secreted frizzled-related protein 2 [K02176]
LGR5 (105581027): leucine-rich repeat-containing G-protein coupled receptor 5 [K04308]
FBXW11 (105581652): F-box/WD repeat-containing protein 11 isoform X1 [K03362]
FRAT1 (105581785): proto-oncogene FRAT1 [K03069]
FRAT2 (105581786): GSK-3-binding protein FRAT2 [K03096]
SFRP5 (105581803): secreted frizzled-related protein 5 [K02222]
WNT8B (105581836): protein Wnt-8b [K00714]
LZTS2 (105581852): leucine zipper putative tumor suppressor 2 isoform X1 [K26471]
BTRC (105581859): F-box/WD repeat-containing protein 1A isoform X1 [K03362]
PLCB4 (105582089): 1-phosphatidylinositol 4,5-bisphosphate phosphodiesterase beta-4 isoform X1 [K05858; EC 3.1.4.11]
PLCB1 (105582092): 1-phosphatidylinositol 4,5-bisphosphate phosphodiesterase beta-1 [K05858; EC 3.1.4.11]
RSPO4 (105582197): R-spondin-4 isoform X1 [K23099]
CSNK2A1 (105582206): casein kinase II subunit alpha isoform X1 [K03097; EC 2.7.11.1]
TP53 (105582225): cellular tumor antigen p53 isoform X1 [K04451]
DVL2 (105582670): segment polarity protein dishevelled homolog DVL-2 isoform X1 [K02353]
WNT5B (105582958): protein Wnt-5b isoform X1 [K00444]
CCND2 (105582988): G1/S-specific cyclin-D2 [K10151]
RNF43 (105583313): E3 ubiquitin-protein ligase RNF43 [K15694; EC 2.3.2.27]
105583807: calcyclin binding protein [K04507]
NFATC3 (105583982): LOW QUALITY PROTEIN: nuclear factor of activated T-cells, cytoplasmic 3 [K17333]
CER1 (105584040): cerberus [K01645]
PRKACG (105584148): cAMP-dependent protein kinase catalytic subunit gamma [K04345; EC 2.7.11.11]
TLE4 (105584215): transducin-like enhancer protein 4 isoform X1 [K04497]
TLE1 (105584218): transducin-like enhancer protein 1 isoform X1 [K04497]
RAC1 (105584356): ras-related C3 botulinum toxin substrate 1 isoform X1 [K04392]
RSPO2 (105584499): R-spondin-2 isoform X1 [K23097]
SERPINF1 (105584678): pigment epithelium-derived factor [K19614]
CUL1 (105584691): cullin-1 isoform X1 [K03347]
SOST (105584834): sclerostin [K16834]
LRP6 (105585153): low-density lipoprotein receptor-related protein 6 isoform X1 [K03068]
APCDD1L (105585324): protein APCDD1-like [K25812]
FZD2 (105585328): frizzled-2 [K02235]
NFATC2 (105585377): nuclear factor of activated T-cells, cytoplasmic 2 isoform X1 [K17332]
CTBP1 (105585496): C-terminal-binding protein 1 isoform X1 [K04496; EC 1.1.1.428]
WNT5A (105585595): protein Wnt-5a isoform X1 [K00444]
PRICKLE2 (105585654): prickle-like protein 2 isoform X1 [K04511]
WNT9B (105585688): protein Wnt-9b isoform X1 [K01064]
WNT3 (105585713): proto-oncogene Wnt-3 [K00312]
WNT7A (105585815): protein Wnt-7a [K00572]
RUVBL1 (105585873): ruvB-like 1 [K04499; EC 5.6.2.4]
CTNND2 (105585947): catenin delta-2 isoform X1 [K23491]
PRKCB (105586076): protein kinase C beta type isoform X1 [K19662; EC 2.7.11.13]
GPC4 (105586242): glypican-4 [K08110]
RYK (105586423): tyrosine-protein kinase RYK isoform X1 [K05128; EC 2.7.10.1]
FZD6 (105586564): frizzled-6 isoform X1 [K02376]
DAAM1 (105586691): disheveled-associated activator of morphogenesis 1 isoform X1 [K04512]
WNT7B (105586922): protein Wnt-7b isoform X1 [K00572]
WNT10A (105587052): protein Wnt-10a [K01357]
WNT6 (105587053): protein Wnt-6 [K00445]
DKK1 (105587191): dickkopf-related protein 1 [K02165]
TCF7L1 (105587638): transcription factor 7-like 1 [K04490]
CSNK2A2 (105587851): casein kinase II subunit alpha' [K03097; EC 2.7.11.1]
CSNK1A1L (105587855): casein kinase I isoform alpha-like [K08957; EC 2.7.11.1]
CCN4 (105588356): WNT1-inducible-signaling pathway protein 1 isoform X1 [K22471]
MYC (105588384): myc proto-oncogene protein [K04377]
RAC3 (105588572): ras-related C3 botulinum toxin substrate 3 isoform X1 [K07861]
NOTUM (105588582): protein notum homolog [K19882; EC 3.1.1.98]
MMP7 (105588780): matrilysin [K01397; EC 3.4.24.23]
NKD1 (105588813): protein naked cuticle homolog 1 [K03213]
MAP3K7 (105589048): mitogen-activated protein kinase kinase kinase 7 [K04427; EC 2.7.11.25]
SIAH1 (105589111): E3 ubiquitin-protein ligase SIAH1 isoform X1 [K04506; EC 2.3.2.27]
VANGL2 (105589277): vang-like protein 2 [K04510]
GSK3B (105589738): glycogen synthase kinase-3 beta isoform X1 [K03083; EC 2.7.11.26]
CSNK1A1 (105589865): casein kinase I isoform alpha isoform X1 [K08957; EC 2.7.11.1]
CAMK2A (105589879): calcium/calmodulin-dependent protein kinase type II subunit alpha isoform X1 [K04515; EC 2.7.11.17]
MAPK9 (105590417): mitogen-activated protein kinase 9 isoform X1 [K04440; EC 2.7.11.24]
PORCN (105590475): protein-cysteine N-palmitoyltransferase porcupine isoform X1 [K00181; EC 2.3.1.250]
MCC (105590685): colorectal mutant cancer protein isoform X1 [K26734]
APC (105590693): adenomatous polyposis coli protein isoform X1 [K02085]
SFRP1 (105590820): secreted frizzled-related protein 1 [K02166]
FZD10 (105591051): frizzled-10 [K02842]
MAPK8 (105591436): mitogen-activated protein kinase 8 isoform X1 [K04440; EC 2.7.11.24]
NLK (105591505): serine/threonine-protein kinase NLK isoform X1 [K04468; EC 2.7.11.24]
APC2 (105591719): adenomatous polyposis coli protein 2 isoform X1 [K02085]
TLE6 (105591767): transducin-like enhancer protein 6 isoform X1 [K04497]
CCND3 (105591815): G1/S-specific cyclin-D3 isoform X1 [K10152]
TLE2 (105591882): transducin-like enhancer protein 2 [K04497]
PRICKLE4 (105591924): prickle-like protein 4 isoform X1 [K04511]
SOX17 (105592147): transcription factor SOX-17 [K04495]
DAAM2 (105592201): disheveled-associated activator of morphogenesis 2 isoform X1 [K04512]
SMAD4 (105592487): mothers against decapentaplegic homolog 4 isoform X1 [K04501]
PPARD (105592922): peroxisome proliferator-activated receptor delta isoform X1 [K04504]
FZD4 (105592956): frizzled-4 [K02354]
PPP3R2 (105593014): calcineurin subunit B type 2 [K06268]
INVS (105593031): inversin isoform X1 [K19626]
FZD9 (105593364): frizzled-9 [K02842]
PRKACB (105593561): cAMP-dependent protein kinase catalytic subunit beta isoform X1 [K04345; EC 2.7.11.11]
105593767: calcyclin binding protein [K04507]
CHD8 (105593904): chromodomain-helicase-DNA-binding protein 8 isoform X1 [K04494; EC 5.6.2.-]
RSPO1 (105594744): R-spondin-1 [K19471]
WNT4 (105595022): protein Wnt-4 isoform X1 [K00408]
PRKCG (105595654): protein kinase C gamma type [K19663; EC 2.7.11.13]
DKK4 (105595756): dickkopf-related protein 4 [K02165]
ROR1 (105595934): tyrosine-protein kinase transmembrane receptor ROR1 isoform X1 [K05122; EC 2.7.10.1]
JUN (105595973): transcription factor AP-1 [K04448]
TBL1XR1 (105596308): F-box-like/WD repeat-containing protein TBL1XR1 isoform X1 [K04508]
VANGL1 (105596335): vang-like protein 1 [K04510]
WNT2B (105596373): protein Wnt-2b isoform X1 [K00182]
NFATC1 (105596502): nuclear factor of activated T-cells, cytoplasmic 1 isoform X1 [K04446]
CCDC88C (105596573): protein Daple isoform X1 [K25811]
CAMK2B (105596908): calcium/calmodulin-dependent protein kinase type II subunit beta isoform X1 [K04515; EC 2.7.11.17]
SFRP4 (105596935): secreted frizzled-related protein 4 [K02185]
FZD8 (105597016): frizzled-8 [K02375]
SIRT1 (105597228): NAD-dependent protein deacetylase sirtuin-1 isoform X1 [K11411; EC 2.3.1.286]
PPP3CB (105597329): serine/threonine-protein phosphatase 2B catalytic subunit beta isoform isoform X1 [K04348; EC 3.1.3.16]
CAMK2G (105597344): calcium/calmodulin-dependent protein kinase type II subunit gamma isoform X1 [K04515; EC 2.7.11.17]
CACYBP (105597583): calcyclin-binding protein [K04507]
WNT9A (105597681): protein Wnt-9a [K01064]
WNT3A (105597682): protein Wnt-3a [K00312]
WNT2 (105598480): protein Wnt-2 [K00182]
WNT16 (105598493): protein Wnt-16 [K01558]
PRKCA (105599331): protein kinase C alpha type isoform X1 [K02677; EC 2.7.11.13]
PSEN1 (105599553): presenilin-1 isoform X1 [K04505; EC 3.4.23.-]
SKP1 (105599767): S-phase kinase-associated protein 1 [K03094]
TCF7 (105599768): LOW QUALITY PROTEIN: transcription factor 7 [K02620]
WNT8A (105599827): protein Wnt-8a [K00714]
NFATC4 (105600224): nuclear factor of activated T-cells, cytoplasmic 4 isoform X1 [K17334]
RSPO3 (105600486): R-spondin-3 isoform X1 [K23098]
WIF1 (105600531): wnt inhibitory factor 1 [K01691]
105600696: E3 ubiquitin-protein ligase SIAH1-like [K04506; EC 2.3.2.27]
NKD2 (105600713): protein naked cuticle homolog 2 [K03213]
TLE3 (105600952): transducin-like enhancer protein 3 isoform X1 [K04497]
SMAD3 (105600979): mothers against decapentaplegic homolog 3 isoform X1 [K23605]
PRKACA (105601580): cAMP-dependent protein kinase catalytic subunit alpha [K04345; EC 2.7.11.11]

Compounds on the reference map, across all species:
Calcium cation

Name of this pathway: Wnt signaling pathway - Cercocebus atys (sooty mangabey)
KEGG pathway caty04310
Class: Environmental Information Processing > Signal transduction

Wnt proteins are secreted morphogens that are required for basic developmental processes, such as cell-fate specification, progenitor-cell proliferation and the control of asymmetric cell division, in many different species and organs. There are at least three different Wnt pathways: the canonical pathway, the planar cell polarity (PCP) pathway and the Wnt/Ca2+ pathway. In the canonical Wnt pathway, the major effect of Wnt ligand binding to its receptor is the stabilization of cytoplasmic beta-catenin through inhibition of the bea-catenin degradation complex. Beta-catenin is then free to enter the nucleus and activate Wnt-regulated genes through its interaction with TCF (T-cell factor) family transcription factors and concomitant recruitment of coactivators. Planar cell polarity (PCP) signaling leads to the activation of the small GTPases RHOA (RAS homologue gene-family member A) and RAC1, which activate the stress kinase JNK (Jun N-terminal kinase) and ROCK (RHO-associated coiled-coil-containing protein kinase 1) and leads to remodelling of the cytoskeleton and changes in cell adhesion and motility. WNT-Ca2+ signalling is mediated through G proteins and phospholipases and leads to transient increases in cytoplasmic free calcium that subsequently activate the kinase PKC (protein kinase C) and CAMKII (calcium calmodulin mediated kinase II) and the phosphatase calcineurin.

Related pathways:
MAPK signaling pathway; Cell cycle; p53 signaling pathway; Ubiquitin mediated proteolysis; TGF-beta signaling pathway; Focal adhesion; Adherens junction; Alzheimer disease
